Pathway: Spliceosome - Phytophthora sojae
KEGG pathway psoj03040
Organism: Phytophthora sojae (Eukaryotes > Protists > Stramenopiles > Oomycetes)
Derived from the reference map by orthology, which does not show that the pathway is active here.
Class: Genetic Information Processing > Transcription

Genes:
PHYSODRAFT_285382: hypothetical protein [K03283]
PHYSODRAFT_321565: hypothetical protein [K03283]
PHYSODRAFT_339666: hypothetical protein [K03283]
PHYSODRAFT_344705: hypothetical protein [K03283]
PHYSODRAFT_480010: hypothetical protein [K03283]
PHYSODRAFT_482793: hypothetical protein [K03283]
PHYSODRAFT_485614: hypothetical protein [K03283]
PHYSODRAFT_486085: hypothetical protein [K03283]
PHYSODRAFT_493381: hypothetical protein [K03283]
PHYSODRAFT_525429: hypothetical protein [K03283]
PHYSODRAFT_549561: hypothetical protein [K03283]
PHYSODRAFT_552116: hypothetical protein [K03283]
PHYSODRAFT_362123: hypothetical protein [K06063]
PHYSODRAFT_487921: hypothetical protein [K09567; EC 5.2.1.8]
PHYSODRAFT_546135: hypothetical protein [K10599; EC 2.3.2.27]
PHYSODRAFT_304932: hypothetical protein [K11086]
PHYSODRAFT_510917: hypothetical protein [K11088]
PHYSODRAFT_552970: hypothetical protein [K11092]
PHYSODRAFT_285141: hypothetical protein [K11093]
PHYSODRAFT_484798: hypothetical protein [K11094]
PHYSODRAFT_325680: hypothetical protein [K11095]
PHYSODRAFT_559644: hypothetical protein [K11096]
PHYSODRAFT_486753: hypothetical protein [K11097]
PHYSODRAFT_316641: hypothetical protein [K11098]
PHYSODRAFT_514215: hypothetical protein [K11099]
PHYSODRAFT_513489: hypothetical protein [K11984]
PHYSODRAFT_317573: hypothetical protein [K12621]
PHYSODRAFT_285678: hypothetical protein [K12622]
PHYSODRAFT_347058: hypothetical protein [K12623]
PHYSODRAFT_499052: hypothetical protein [K12625]
PHYSODRAFT_334991: hypothetical protein [K12626]
PHYSODRAFT_519698: hypothetical protein [K12627]
PHYSODRAFT_314758: hypothetical protein [K12662]
PHYSODRAFT_355199: hypothetical protein [K12733; EC 5.2.1.8]
PHYSODRAFT_533185: hypothetical protein [K12811; EC 5.6.2.7]
PHYSODRAFT_309277: hypothetical protein [K12812; EC 5.6.2.7]
PHYSODRAFT_300538: hypothetical protein [K12813; EC 5.6.2.6]
PHYSODRAFT_543227: putative pre-mRNA splicing factor [K12816]
PHYSODRAFT_489594: hypothetical protein [K12817]
PHYSODRAFT_307409: hypothetical protein [K12818; EC 5.6.2.6]
PHYSODRAFT_553525: hypothetical protein [K12818; EC 5.6.2.6]
PHYSODRAFT_565022: hypothetical protein [K12819]
PHYSODRAFT_263181: hypothetical protein [K12821]
PHYSODRAFT_344681: hypothetical protein [K12821]
PHYSODRAFT_538125: hypothetical protein [K12823; EC 5.6.2.7]
PHYSODRAFT_481939: hypothetical protein [K12825]
PHYSODRAFT_508363: hypothetical protein [K12827]
PHYSODRAFT_288446: hypothetical protein [K12828]
PHYSODRAFT_297360: hypothetical protein [K12829]
PHYSODRAFT_565381: hypothetical protein [K12830]
PHYSODRAFT_484926: hypothetical protein [K12831]
PHYSODRAFT_259151: hypothetical protein [K12832]
PHYSODRAFT_312714: hypothetical protein [K12833]
PHYSODRAFT_300617: hypothetical protein [K12835; EC 5.6.2.7]
PHYSODRAFT_370516: hypothetical protein [K12836]
PHYSODRAFT_309221: hypothetical protein [K12837]
PHYSODRAFT_488481: hypothetical protein [K12837]
PHYSODRAFT_314245: hypothetical protein [K12838]
PHYSODRAFT_352241: hypothetical protein [K12839]
PHYSODRAFT_255134: hypothetical protein [K12840]
PHYSODRAFT_528320: hypothetical protein [K12842]
PHYSODRAFT_321612: hypothetical protein [K12843]
PHYSODRAFT_468703: hypothetical protein [K12844]
PHYSODRAFT_284090: hypothetical protein [K12845]
PHYSODRAFT_309027: hypothetical protein [K12847]
PHYSODRAFT_564683: hypothetical protein [K12849]
PHYSODRAFT_551733: hypothetical protein [K12850]
PHYSODRAFT_503308: hypothetical protein [K12852]
PHYSODRAFT_557662: hypothetical protein [K12855]
PHYSODRAFT_541614: hypothetical protein [K12856]
PHYSODRAFT_361512: hypothetical protein [K12858; EC 5.6.2.7]
PHYSODRAFT_495212: hypothetical protein [K12860]
PHYSODRAFT_557723: hypothetical protein [K12861]
PHYSODRAFT_300138: hypothetical protein [K12862]
PHYSODRAFT_346188: hypothetical protein [K12863]
PHYSODRAFT_257869: hypothetical protein [K12864]
PHYSODRAFT_260292: hypothetical protein [K12867]
PHYSODRAFT_507535: hypothetical protein [K12868]
PHYSODRAFT_334334: hypothetical protein [K12869]
PHYSODRAFT_347251: hypothetical protein [K12870]
PHYSODRAFT_262305: hypothetical protein [K12873]
PHYSODRAFT_250846: hypothetical protein [K12874]
PHYSODRAFT_317912: hypothetical protein [K12876]
PHYSODRAFT_314749: hypothetical protein [K12877]
PHYSODRAFT_540491: hypothetical protein [K12878]
PHYSODRAFT_348397: hypothetical protein [K12879]
PHYSODRAFT_324947: hypothetical protein [K12880]
PHYSODRAFT_470000: hypothetical protein [K12881]
PHYSODRAFT_308481: hypothetical protein [K12882]
PHYSODRAFT_303573: hypothetical protein [K12883]
PHYSODRAFT_353568: hypothetical protein [K12890]
PHYSODRAFT_556082: hypothetical protein [K12890]
PHYSODRAFT_435859: hypothetical protein [K12891]
PHYSODRAFT_361940: hypothetical protein [K12893]
PHYSODRAFT_472294: hypothetical protein [K12897]
PHYSODRAFT_354260: hypothetical protein [K12900]
PHYSODRAFT_352190: hypothetical protein [K13025; EC 5.6.2.7]
PHYSODRAFT_483336: hypothetical protein [K13095]
PHYSODRAFT_491837: hypothetical protein [K13106]
PHYSODRAFT_262195: hypothetical protein [K13107]
PHYSODRAFT_471247: hypothetical protein [K13108]
PHYSODRAFT_566065: hypothetical protein [K13174]
PHYSODRAFT_501592: hypothetical protein [K13175]
PHYSODRAFT_323069: hypothetical protein [K13176]
PHYSODRAFT_509106: hypothetical protein [K28450]
PHYSODRAFT_317650: hypothetical protein [K28527]
